Path2Models BMID000000141000: Taurine and hypotaurine metabolism
Organism: Ostreococcus lucimarinus (strain CCE9901)
3 reactions and 2 genes.
The model assigns no subsystems; reactions are grouped by the KEGG pathway of their KEGG reaction, so a group may be only a fragment of its pathway. Arrows are two-way because the pipeline did not curate directions.

1. 3-Sulfo-L-alanine carboxy-lyase (taurine-forming) (MNXR3211_i), EC 4.1.1.-, 4.1.1.15, 4.1.1.29
   H(+) + L-cysteate(1-) <-> CO(2) + taurine  (intracellular)
   Genes: OSTLU_36228
   KEGG R01682

2. 3-Sulfino-L-alanine carboxy-lyase (MNXR215_i), EC 4.1.1.15, 4.1.1.29
   H(+) + 3-sulfino-L-alanine <-> CO(2) + hypotaurine zwitterion  (intracellular)
   Genes: OSTLU_36228
   KEGG R02466

3. L-Alanine:NAD+ oxidoreductase (deaminating) (MNXR621_i), EC 1.4.1.1
   H2O + L-alanine zwitterion + NAD(+) <-> H(+) + NADH(2-) + NH4(+) + pyruvate  (intracellular)
   Genes: OSTLU_30612
   KEGG R00396